One subsystem of AGORA2 Campylobacter gracilis RM3268, a genome-scale metabolic model of Campylobacter gracilis RM3268, version 2.01: 127 reactions and 12 genes.

reaction | equation | compartment | EC | gene rule | PMID
S-adenosylhomocysteine nucleosidase | S-Adenosyl-L-homocysteine + H2O → Adenine + S-Ribosyl-L-homocysteine | cytosol | 3.2.2.9 | - | -
14-methyl-hexa-decanoyl-ACP[acyl-carrier-protein] transferase | 14-methyl-hexa-decanoyl-ACP + CoA ⇌ acyl carrier protein + fa12coa,Anteiso-C17:0 CoA Anteisoheptadecanoyl-CoA | cytosol | 2.3.1.180 | g.2260.peg.2582 | -
2-methylbutanoyl-CoA[acyl-carrier-protein] transferase | 2-methylbutanoyl-CoA(4-) + acyl carrier protein ⇌ 2-methylbutanoyl-ACP,2-methylbutyryl-ACP + CoA | cytosol | 2.3.1.180 | g.2260.peg.2582 | -
12-methyl-tetra-decanoyl-ACP[acyl-carrier-protein] transferase | 12-methyl-tetra-decanoyl-ACP + CoA ⇌ acyl carrier protein + fa4coa,Anteiso-C15:0 CoA Anteisopentadecanoyl-CoA | cytosol | 2.3.1.180 | g.2260.peg.2582 | -
2-methylpropionyl-CoA[acyl-carrier-protein] transferase | acyl carrier protein + isobutyryl-CoA(4-) ⇌ 2-methylpropionyl-ACP,isobutyryl-ACP + CoA | cytosol | 2.3.1.180 | g.2260.peg.2582 | -
14-methyl-pentadecanoyl-ACP[acyl-carrier-protein] transferase | 14-methyl-pentadecanoyl-ACP + CoA ⇌ acyl carrier protein + fa6coa,Iso-C16:0 CoA Isohexadecanoyl-CoA | cytosol | 2.3.1.180 | g.2260.peg.2582 | -
15-methyl-hexa-decanoyl-ACP[acyl-carrier-protein] transferase | 15-methyl-hexa-decanoyl-ACP + CoA ⇌ acyl carrier protein + fa11coa, Iso-C17:0 CoA Isoheptadecanoyl-CoA | cytosol | 2.3.1.180 | g.2260.peg.2582 | -
13-methyl-tetra-decanoyl-ACP[acyl-carrier-protein] transferase | 13-methyl-tetra-decanoyl-ACP + CoA ⇌ acyl carrier protein + fa3coa,Iso-C15:0 CoA Isopentadecanoyl-CoA | cytosol | 2.3.1.180 | g.2260.peg.2582 | -
12-methyl-tridecanoyl-ACP[acyl-carrier-protein] transferase | 12-methyl-tridecanoyl-ACP + CoA ⇌ acyl carrier protein + fa1coa,Iso-C14:0 CoA Isotetradecanoyl-CoA | cytosol | 2.3.1.180 | g.2260.peg.2582 | -
3-methylbutanoyl-CoA[acyl-carrier-protein] transferase | acyl carrier protein + Isovaleryl-CoA ⇌ 3-methylbutanoyl-ACP,isovaleryl-ACP + CoA | cytosol | 2.3.1.180 | g.2260.peg.2582 | -
hexadecanoyl-ACP[acyl-carrier-protein] transferase | CoA + Palmitoyl-ACP (n-C16:0ACP) ⇌ acyl carrier protein + Palmitoyl-CoA (n-C16:0CoA) | cytosol | 2.3.1.180 | g.2260.peg.2582 | -
stearyl-ACP[acyl-carrier-protein] transferase | CoA + Octadecanoyl-ACP (n-C18:0ACP) ⇌ acyl carrier protein + Stearoyl-CoA (n-C18:0CoA) | cytosol | 2.3.1.180 | g.2260.peg.2582 | -
tetradecanoyl-ACP[acyl-carrier-protein] transferase | CoA + Myristoyl-ACP (n-C14:0ACP) ⇌ acyl carrier protein + Tetradecanoyl-CoA (n-C14:0CoA) | cytosol | 2.3.1.180 | g.2260.peg.2582 | -
myristoyl-1-acylglycerol-3-phosphate O-acyltransferase | 1-tetradecanoyl-sn-glycerol 3-phosphate + Tetradecanoyl-CoA (n-C14:0CoA) → CoA + 1,2-ditetradecanoyl-sn-glycerol 3-phosphate | cytosol | 2.3.1.51 | g.2260.peg.2485 | -
CDP-diacylglycerol synthetase (n-C14:0) | CTP + H+ + 1,2-ditetradecanoyl-sn-glycerol 3-phosphate → CDP-1,2-ditetradecanoylglycerol + Diphosphate | cytosol | 2.7.7.41 | g.2260.peg.1878 | -
Phosphatidylglycerol synthase (n-C14:0) | CDP-1,2-ditetradecanoylglycerol + Glycerol 3-phosphate → CMP + H+ + Phosphatidylglycerophosphate (ditetradecanoyl, n-C14:0) | cytosol | 2.7.8.5 | g.2260.peg.2137 | -
phosphatidylglycerol phosphate phosphatase (n-C14:0) | H2O + Phosphatidylglycerophosphate (ditetradecanoyl, n-C14:0) → Phosphatidylglycerol (ditetradecanoyl, n-C14:0) + phosphate | cytosol | 3.1.3.27 | g.2260.peg.131 | -
Phosphatidylserine syntase (n-C14:0) | CDP-1,2-ditetradecanoylglycerol + L-serine → CMP + H+ + phosphatidylserine (ditetradecanoyl, n-C14:0) | cytosol | 2.7.8.8 | g.2260.peg.1971 | -
Phosphatidylserine decarboxylase (n-C14:0) | H+ + phosphatidylserine (ditetradecanoyl, n-C14:0) → CO2 + phosphatidylethanolamine (ditetradecanoyl, n-C14:0) | cytosol | 4.1.1.65 | g.2260.peg.1382 | -
stearoyl-1-acylglycerol-3-phosphate O-acyltransferase | 1-octadecanoyl-sn-glycerol 3-phosphate + Stearoyl-CoA (n-C18:0CoA) → CoA + 1,2-dioctadecanoyl-sn-glycerol 3-phosphate | cytosol | 2.3.1.51 | g.2260.peg.2485 | -
CDP-diacylglycerol synthetase (n-C18:0) | CTP + H+ + 1,2-dioctadecanoyl-sn-glycerol 3-phosphate → CDP-1,2-dioctadecanoylglycerol + Diphosphate | cytosol | 2.7.7.41 | g.2260.peg.1878 | -
Phosphatidylglycerol synthase (n-C18:0) | CDP-1,2-dioctadecanoylglycerol + Glycerol 3-phosphate → CMP + H+ + Phosphatidylglycerophosphate (dioctadecanoyl, n-C18:0) | cytosol | 2.7.8.5 | g.2260.peg.2137 | -
phosphatidylglycerol phosphate phosphatase (n-C18:0) | H2O + Phosphatidylglycerophosphate (dioctadecanoyl, n-C18:0) → Phosphatidylglycerol (dioctadecanoyl, n-C18:0) + phosphate | cytosol | 3.1.3.27 | g.2260.peg.131 | -
stearoyl-cardiolipin synthase | 2 Phosphatidylglycerol (dioctadecanoyl, n-C18:0) ⇌ cardiolipin (tetraoctadecanoyl, n-C18:0) + Glycerol | cytosol | 2.7.8.- | - | -
anteisoheptadecanoyl-cardiolipin synthase | 2 Phosphatidylglycerol (14-methyl-hexadecanoyl, anteiso-C17) ⇌ cardiolipin (14-methyl-hexadecanoyl, anteiso-C17) + Glycerol | cytosol | 2.7.8.- | - | -
isoheptadecanoyl-cardiolipin synthase | 2 Phosphatidylglycerol (15-methyl-hexadecanoyl, iso-C17) ⇌ cardiolipin (15-methyl-hexadecanoyl, iso-C17) + Glycerol | cytosol | 2.7.8.- | - | -
Glycerol Kinase | ATP + Glycerol → ADP + Glycerol 3-phosphate + H+ | cytosol | 2.7.1.30 | - | -
glycerol-3-phosphate acyltransferase (C12:0) | Dodecanoyl-ACP (n-C12:0ACP) + Glycerol 3-phosphate → 1-acyl-sn-glycerol 3-phosphate(2-) + acyl carrier protein | cytosol | 2.3.1.15 | g.2260.peg.373 and g.2260.peg.888 | -
1-tetradecanoyl-sn-glycerol 3-phosphate O-acyltransferase (n-C12:0) | 1-acyl-sn-glycerol 3-phosphate(2-) + Dodecanoyl-ACP (n-C12:0ACP) → acyl carrier protein + 1,2-didodecanoyl-sn-glycerol 3-phosphate | cytosol | 2.3.1.51 | g.2260.peg.2485 | -
CDP-diacylglycerol synthetase (n-C12:0) | CTP + H+ + 1,2-didodecanoyl-sn-glycerol 3-phosphate → CDP-1,2-didodecanoylglycerol + Diphosphate | cytosol | 2.7.7.41 | g.2260.peg.1878 | -
Phosphatidylglycerol synthase (n-C12:0) | CDP-1,2-didodecanoylglycerol + Glycerol 3-phosphate → CMP + H+ + Phosphatidylglycerophosphate (didodecanoyl, n-C12:0) | cytosol | 2.7.8.5 | g.2260.peg.2137 | -
phosphatidylglycerol phosphate phosphatase (n-C14:0) | H2O + Phosphatidylglycerophosphate (didodecanoyl, n-C12:0) → Phosphatidylglycerol (didodecanoyl, n-C12:0) + phosphate | cytosol | 3.1.3.27 | g.2260.peg.131 | -
Phosphatidylserine syntase (n-C12:0) | CDP-1,2-didodecanoylglycerol + L-serine → CMP + H+ + phosphatidylserine (didodecanoyl, n-C12:0) | cytosol | 2.7.8.8 | g.2260.peg.1971 | -
Phosphatidylserine decarboxylase (n-C12:0) | H+ + phosphatidylserine (didodecanoyl, n-C12:0) → CO2 + phosphatidylethanolamine (didodecanoyl, n-C12:0) | cytosol | 4.1.1.65 | g.2260.peg.1382 | -
glycerol-3-phosphate acyltransferase (C14:0) | Glycerol 3-phosphate + Myristoyl-ACP (n-C14:0ACP) → 1-tetradecanoyl-sn-glycerol 3-phosphate + acyl carrier protein | cytosol | 2.3.1.15 | g.2260.peg.373 and g.2260.peg.888 | -
1-tetradecanoyl-sn-glycerol 3-phosphate O-acyltransferase (n-C14:0) | 1-tetradecanoyl-sn-glycerol 3-phosphate + Myristoyl-ACP (n-C14:0ACP) → acyl carrier protein + 1,2-ditetradecanoyl-sn-glycerol 3-phosphate | cytosol | 2.3.1.51 | g.2260.peg.2485 | -
glycerol-3-phosphate acyltransferase (C14:1) | Glycerol 3-phosphate + cis-tetradec-7-enoyl-[acyl-carrier protein] (n-C14:1) → 1-tetradec-7-enoyl-sn-glycerol 3-phosphate + acyl carrier protein | cytosol | 2.3.1.15 | g.2260.peg.888 and g.2260.peg.373 | -
1-tetradec-7-enoyl-sn-glycerol 3-phosphate O-acyltransferase (n-C14:1) | 1-tetradec-7-enoyl-sn-glycerol 3-phosphate + cis-tetradec-7-enoyl-[acyl-carrier protein] (n-C14:1) → acyl carrier protein + 1,2-ditetradec-7-enoyl-sn-glycerol 3-phosphate | cytosol | 2.3.1.51 | g.2260.peg.2485 | -
CDP-diacylglycerol synthetase (n-C14:1) | CTP + H+ + 1,2-ditetradec-7-enoyl-sn-glycerol 3-phosphate → CDP-1,2-ditetradec-7-enoylglycerol + Diphosphate | cytosol | 2.7.7.41 | g.2260.peg.1878 | -
Phosphatidylglycerol synthase (n-C14:1) | CDP-1,2-ditetradec-7-enoylglycerol + Glycerol 3-phosphate → CMP + H+ + Phosphatidylglycerophosphate (ditetradec-7-enoyl, n-C14:1) | cytosol | 2.7.8.5 | g.2260.peg.2137 | -
phosphatidylglycerol phosphate phosphatase (n-C14:1) | H2O + Phosphatidylglycerophosphate (ditetradec-7-enoyl, n-C14:1) → Phosphatidylglycerol (ditetradec-7-enoyl, n-C14:1) + phosphate | cytosol | 3.1.3.27 | g.2260.peg.131 | -
Phosphatidylserine syntase (n-C14:1) | CDP-1,2-ditetradec-7-enoylglycerol + L-serine → CMP + H+ + phosphatidylserine (ditetradec-7-enoyl, n-C14:1) | cytosol | 2.7.8.8 | g.2260.peg.1971 | -
Phosphatidylserine decarboxylase (n-C14:1) | H+ + phosphatidylserine (ditetradec-7-enoyl, n-C14:1) → CO2 + phosphatidylethanolamine (ditetradec-7-enoyl, n-C14:1) | cytosol | 4.1.1.65 | g.2260.peg.1382 | -
glycerol-3-phosphate acyltransferase (C16:0) | Glycerol 3-phosphate + Palmitoyl-ACP (n-C16:0ACP) → 1-hexadecanoyl-sn-glycerol 3-phosphate + acyl carrier protein | cytosol | 2.3.1.15 | g.2260.peg.373 and g.2260.peg.888 | -
palmitoyl-1-acylglycerol-3-phosphate O-acyltransferase | 1-hexadecanoyl-sn-glycerol 3-phosphate + Palmitoyl-CoA (n-C16:0CoA) → CoA + 1,2-dihexadecanoyl-sn-glycerol 3-phosphate | cytosol | 2.3.1.51 | g.2260.peg.2485 | -
CDP-diacylglycerol synthetase (n-C16:0) | CTP + H+ + 1,2-dihexadecanoyl-sn-glycerol 3-phosphate → CDP-1,2-dihexadecanoylglycerol + Diphosphate | cytosol | 2.7.7.41 | g.2260.peg.1878 | -
Phosphatidylglycerol synthase (n-C16:0) | CDP-1,2-dihexadecanoylglycerol + Glycerol 3-phosphate → CMP + H+ + Phosphatidylglycerophosphate (dihexadecanoyl, n-C16:0) | cytosol | 2.7.8.5 | g.2260.peg.2137 | -
phosphatidylglycerol phosphate phosphatase (n-C16:0) | H2O + Phosphatidylglycerophosphate (dihexadecanoyl, n-C16:0) → Phosphatidylglycerol (dihexadecanoyl, n-C16:0) + phosphate | cytosol | 3.1.3.27 | g.2260.peg.131 | -
Phosphatidylserine syntase (n-C16:0) | CDP-1,2-dihexadecanoylglycerol + L-serine → CMP + H+ + phosphatidylserine (dihexadecanoyl, n-C16:0) | cytosol | 2.7.8.8 | g.2260.peg.1971 | -
Phosphatidylserine decarboxylase (n-C16:0) | H+ + phosphatidylserine (dihexadecanoyl, n-C16:0) → CO2 + phosphatidylethanolamine (dihexadecanoyl, n-C16:0) | cytosol | 4.1.1.65 | g.2260.peg.1382 | -
1-hexadecanoyl-sn-glycerol 3-phosphate O-acyltransferase (n-C16:0) | 1-hexadecanoyl-sn-glycerol 3-phosphate + Palmitoyl-ACP (n-C16:0ACP) → acyl carrier protein + 1,2-dihexadecanoyl-sn-glycerol 3-phosphate | cytosol | 2.3.1.51 | g.2260.peg.2485 | -
glycerol-3-phosphate acyltransferase (C16:1) | Glycerol 3-phosphate + cis-hexadec-9-enoyl-[acyl-carrier protein] (n-C16:1) → 1-hexadec-9-enoyl-sn-glycerol 3-phosphate + acyl carrier protein | cytosol | 2.3.1.15 | g.2260.peg.888 and g.2260.peg.373 | -
1-hexadec-7-enoyl-sn-glycerol 3-phosphate O-acyltransferase (n-C16:1) | 1-hexadec-9-enoyl-sn-glycerol 3-phosphate + cis-hexadec-9-enoyl-[acyl-carrier protein] (n-C16:1) → acyl carrier protein + 1,2-dihexadec-9-enoyl-sn-glycerol 3-phosphate | cytosol | 2.3.1.51 | g.2260.peg.2485 | -
CDP-diacylglycerol synthetase (n-C16:1) | CTP + H+ + 1,2-dihexadec-9-enoyl-sn-glycerol 3-phosphate → CDP-1,2-dihexadec-9-enoylglycerol + Diphosphate | cytosol | 2.7.7.41 | g.2260.peg.1878 | -
Phosphatidylglycerol synthase (n-C16:1) | CDP-1,2-dihexadec-9-enoylglycerol + Glycerol 3-phosphate → CMP + H+ + Phosphatidylglycerophosphate (dihexadec-9-enoyl, n-C16:1) | cytosol | 2.7.8.5 | g.2260.peg.2137 | -
phosphatidylglycerol phosphate phosphatase (n-C16:1) | H2O + Phosphatidylglycerophosphate (dihexadec-9-enoyl, n-C16:1) → Phosphatidylglycerol (dihexadec-9-enoyl, n-C16:1) + phosphate | cytosol | 3.1.3.27 | g.2260.peg.131 | -
Phosphatidylserine syntase (n-C16:1) | CDP-1,2-dihexadec-9-enoylglycerol + L-serine → CMP + H+ + phosphatidylserine (dihexadec-9-enoyl, n-C16:1) | cytosol | 2.7.8.8 | g.2260.peg.1971 | -
Phosphatidylserine decarboxylase (n-C16:1) | H+ + phosphatidylserine (dihexadec-9-enoyl, n-C16:1) → CO2 + phosphatidylethanolamine (dihexadec-9enoyl, n-C16:1) | cytosol | 4.1.1.65 | g.2260.peg.1382 | -
glycerol-3-phosphate acyltransferase (C18:0) | Glycerol 3-phosphate + Octadecanoyl-ACP (n-C18:0ACP) → 1-octadecanoyl-sn-glycerol 3-phosphate + acyl carrier protein | cytosol | 2.3.1.15 | g.2260.peg.373 and g.2260.peg.888 | -
1-octadecanoyl-sn-glycerol 3-phosphate O-acyltransferase (n-C18:0) | 1-octadecanoyl-sn-glycerol 3-phosphate + Octadecanoyl-ACP (n-C18:0ACP) → acyl carrier protein + 1,2-dioctadecanoyl-sn-glycerol 3-phosphate | cytosol | 2.3.1.51 | g.2260.peg.2485 | -
glycerol-3-phosphate acyltransferase (C18:1) | Glycerol 3-phosphate + cis-octadec-11-enoyl-[acyl-carrier protein] (n-C18:1) → 1-octadec-11-enoyl-sn-glycerol 3-phosphate + acyl carrier protein | cytosol | 2.3.1.15 | g.2260.peg.888 and g.2260.peg.373 | -
1-octadec-7-enoyl-sn-glycerol 3-phosphate O-acyltransferase (n-C18:1) | 1-octadec-11-enoyl-sn-glycerol 3-phosphate + cis-octadec-11-enoyl-[acyl-carrier protein] (n-C18:1) → acyl carrier protein + 1,2-dioctadec-11-enoyl-sn-glycerol 3-phosphate | cytosol | 2.3.1.51 | g.2260.peg.2485 | -
CDP-diacylglycerol synthetase (n-C18:1) | CTP + H+ + 1,2-dioctadec-11-enoyl-sn-glycerol 3-phosphate → CDP-1,2-dioctadec-11-enoylglycerol + Diphosphate | cytosol | 2.7.7.41 | g.2260.peg.1878 | -
Phosphatidylglycerol synthase (n-C18:1) | CDP-1,2-dioctadec-11-enoylglycerol + Glycerol 3-phosphate → CMP + H+ + Phosphatidylglycerophosphate (dioctadec-11-enoyl, n-C18:1) | cytosol | 2.7.8.5 | g.2260.peg.2137 | -
phosphatidylglycerol phosphate phosphatase (n-C18:1) | H2O + Phosphatidylglycerophosphate (dioctadec-11-enoyl, n-C18:1) → Phosphatidylglycerol (dioctadec-11-enoyl, n-C18:1) + phosphate | cytosol | 3.1.3.27 | g.2260.peg.131 | -
Phosphatidylserine syntase (n-C18:1) | CDP-1,2-dioctadec-11-enoylglycerol + L-serine → CMP + H+ + phosphatidylserine (dioctadec-11-enoyl, n-C18:1) | cytosol | 2.7.8.8 | g.2260.peg.1971 | -
Phosphatidylserine decarboxylase (n-C18:1) | H+ + phosphatidylserine (dioctadec-11-enoyl, n-C18:1) → CO2 + phosphatidylethanolamine (dioctadec-11-enoyl, n-C18:1) | cytosol | 4.1.1.65 | g.2260.peg.1382 | -
anteisopentadecanoyl-glycerol-3-phosphate O-acyltransferase | fa4coa,Anteiso-C15:0 CoA Anteisopentadecanoyl-CoA + Glycerol 3-phosphate + H+ → 1-anteisopentadecanoyl-sn-glycerol 3-phosphate (12-methyl-tetradecanoyl, anteiso-C15) + CoA | cytosol | 2.3.1.15 | g.2260.peg.888 and g.2260.peg.373 | -
anteisopentadecanoyl-1-acylglycerol-3-phosphate O-acyltransferase | 1-anteisopentadecanoyl-sn-glycerol 3-phosphate (12-methyl-tetradecanoyl, anteiso-C15) + fa4coa,Anteiso-C15:0 CoA Anteisopentadecanoyl-CoA → CoA + H+ + 1,2-dianteisopentadecanoyl-sn-glycerol 3-phosphate (12-methyl-tetradecanoyl, anteiso-C15) | cytosol | 2.3.1.51 | g.2260.peg.2485 | -
anteisopentadecanoyl-phosphatidate cytidylyltransferase | CTP + H+ + 1,2-dianteisopentadecanoyl-sn-glycerol 3-phosphate (12-methyl-tetradecanoyl, anteiso-C15) → CDP-1,2-dianteisopentadecanoylglycerol (12-methyl-tetradecanoyl, anteiso-C15) + Diphosphate | cytosol | 2.7.7.41 | g.2260.peg.1878 | -
anteisopentadecanoyl-CDPdiacylglycerolsn-glycerol-3-phosphate 3-phosphatidyltransferase | CDP-1,2-dianteisopentadecanoylglycerol (12-methyl-tetradecanoyl, anteiso-C15) + Glycerol 3-phosphate → CMP + H+ + Phosphatidylglycerophosphate (12-methyl-tetradecanoyl, anteiso-C15) | cytosol | 2.7.8.5 | g.2260.peg.2137 | -
anteisopentadecanoyl-Phosphatidylglycerophosphate phosphohydrolase | H2O + Phosphatidylglycerophosphate (12-methyl-tetradecanoyl, anteiso-C15) → Phosphatidylglycerol (12-methyl-tetradecanoyl, anteiso-C15) + phosphate | cytosol | 3.1.3.27 | g.2260.peg.131 | -
anteisopentadecanoyl-CDPdiacylglycerol-serine O-phosphatidyltransferase | CDP-1,2-dianteisopentadecanoylglycerol (12-methyl-tetradecanoyl, anteiso-C15) + L-serine → CMP + H+ + Phosphatidylserine (12-methyl-tetradecanoyl, anteiso-C15) | cytosol | 2.7.8.8 | g.2260.peg.1971 | -
anteisopentadecanoyl-phosphatidylserine decarboxylase | H+ + Phosphatidylserine (12-methyl-tetradecanoyl, anteiso-C15) → CO2 + Phosphatidylethanolamine (12-methyl-tetradecanoyl, anteiso-C15) | cytosol | 4.1.1.65 | g.2260.peg.1382 | -
anteisoheptadecanoyl-glycerol-3-phosphate O-acyltransferase | fa12coa,Anteiso-C17:0 CoA Anteisoheptadecanoyl-CoA + Glycerol 3-phosphate → 1-anteisoheptadecanoyl-sn-glycerol 3-phosphate (14-methyl-hexadecanoyl, anteiso-C17) + CoA | cytosol | 2.3.1.15 | g.2260.peg.373 and g.2260.peg.888 | -
anteisoheptadecanoyl-1-acylglycerol-3-phosphate O-acyltransferase | 1-anteisoheptadecanoyl-sn-glycerol 3-phosphate (14-methyl-hexadecanoyl, anteiso-C17) + fa12coa,Anteiso-C17:0 CoA Anteisoheptadecanoyl-CoA → CoA + 1,2-dianteisoheptadecanoyl-sn-glycerol 3-phosphate (14-methyl-hexadecanoyl, anteiso-C17) | cytosol | 2.3.1.51 | g.2260.peg.2485 | -
anteisoheptadecanoyl-phosphatidate cytidylyltransferase | CTP + H+ + 1,2-dianteisoheptadecanoyl-sn-glycerol 3-phosphate (14-methyl-hexadecanoyl, anteiso-C17) → CDP-1,2-dianteisoheptadecanoylglycerol (14-methyl-hexadecanoyl, anteiso-C17) + Diphosphate | cytosol | 2.7.7.41 | g.2260.peg.1878 | -
anteisoheptadecanoyl-CDPdiacylglycerolsn-glycerol-3-phosphate 3-phosphatidyltransferase | CDP-1,2-dianteisoheptadecanoylglycerol (14-methyl-hexadecanoyl, anteiso-C17) + Glycerol 3-phosphate → CMP + H+ + Phosphatidylglycerophosphate (14-methyl-hexadecanoyl, anteiso-C17) | cytosol | 2.7.8.5 | g.2260.peg.2137 | -
anteisoheptadecanoyl-Phosphatidylglycerophosphate phosphohydrolase | H2O + Phosphatidylglycerophosphate (14-methyl-hexadecanoyl, anteiso-C17) → Phosphatidylglycerol (14-methyl-hexadecanoyl, anteiso-C17) + phosphate | cytosol | 3.1.3.27 | g.2260.peg.131 | -
anteisoheptadecanoyl-CDPdiacylglycerol-serine O-phosphatidyltransferase | CDP-1,2-dianteisoheptadecanoylglycerol (14-methyl-hexadecanoyl, anteiso-C17) + L-serine → CMP + H+ + Phosphatidylserine (14-methyl-hexadecanoyl, anteiso-C17) | cytosol | 2.7.8.8 | g.2260.peg.1971 | -
anteisoheptadecanoyl-phosphatidylserine decarboxylase | H+ + Phosphatidylserine (14-methyl-hexadecanoyl, anteiso-C17) → CO2 + Phosphatidylethanolamine (14-methyl-hexadecanoyl, anteiso-C17) | cytosol | 4.1.1.65 | g.2260.peg.1382 | -
isotetradecanoyl-glycerol-3-phosphate O-acyltransferase | Glycerol 3-phosphate + H+ + fa1coa,Iso-C14:0 CoA Isotetradecanoyl-CoA → 1-isotetradecanoyl-sn-glycerol 3-phosphate (12-methyl-tridecanoyl, iso-C14) + CoA | cytosol | 2.3.1.15 | g.2260.peg.888 and g.2260.peg.373 | -
isotetradecanoyl-1-acylglycerol-3-phosphate O-acyltransferase | 1-isotetradecanoyl-sn-glycerol 3-phosphate (12-methyl-tridecanoyl, iso-C14) + fa1coa,Iso-C14:0 CoA Isotetradecanoyl-CoA → CoA + H+ + 1,2-diisotetradecanoyl-sn-glycerol 3-phosphate (12-methyl-tridecanoyl, iso-C14) | cytosol | 2.3.1.51 | g.2260.peg.2485 | -
isotetradecanoyl-phosphatidate cytidylyltransferase | CTP + H+ + 1,2-diisotetradecanoyl-sn-glycerol 3-phosphate (12-methyl-tridecanoyl, iso-C14) → CDP-1,2-diisotetradecanoylglycerol (12-methyl-tridecanoyl, iso-C14) + Diphosphate | cytosol | 2.7.7.41 | g.2260.peg.1878 | -
isotetradecanoyl-CDPdiacylglycerolsn-glycerol-3-phosphate 3-phosphatidyltransferase | CDP-1,2-diisotetradecanoylglycerol (12-methyl-tridecanoyl, iso-C14) + Glycerol 3-phosphate → CMP + H+ + Phosphatidylglycerophosphate (12-methyltridecanoyl, iso-C14) | cytosol | 2.7.8.5 | g.2260.peg.2137 | -
isotetradecanoyl-Phosphatidylglycerophosphate phosphohydrolase | H2O + Phosphatidylglycerophosphate (12-methyltridecanoyl, iso-C14) → Phosphatidylglycerol (12-methyltridecanoyl, iso-C14) + phosphate | cytosol | 3.1.3.27 | g.2260.peg.131 | -
isotetradecanoyl-CDPdiacylglycerol-serine O-phosphatidyltransferase | CDP-1,2-diisotetradecanoylglycerol (12-methyl-tridecanoyl, iso-C14) + L-serine → CMP + H+ + Phosphatidylserine (12-methyl-tridecanoyl, iso-C14) | cytosol | 2.7.8.8 | g.2260.peg.1971 | -
isotetradecanoyl-phosphatidylserine decarboxylase | H+ + Phosphatidylserine (12-methyl-tridecanoyl, iso-C14) → CO2 + Phosphatidylethanolamine (12-methyl-tridecanoyl, iso-C14) | cytosol | 4.1.1.65 | g.2260.peg.1382 | -
isopentadecanoyl-glycerol-3-phosphate O-acyltransferase | Glycerol 3-phosphate + H+ + fa3coa,Iso-C15:0 CoA Isopentadecanoyl-CoA → 1-isopentadecanoyl-sn-glycerol 3-phosphate (13-methyl-tetradecanoyl, iso-C15) + CoA | cytosol | 2.3.1.15 | g.2260.peg.373 and g.2260.peg.888 | -
isopentadecanoyl-1-acylglycerol-3-phosphate O-acyltransferase | 1-isopentadecanoyl-sn-glycerol 3-phosphate (13-methyl-tetradecanoyl, iso-C15) + fa3coa,Iso-C15:0 CoA Isopentadecanoyl-CoA → CoA + H+ + 1,2-diisopentadecanoyl-sn-glycerol 3-phosphate (13-methyl-tetradecanoyl, iso-C15) | cytosol | 2.3.1.51 | g.2260.peg.2485 | -
isopentadecanoyl-phosphatidate cytidylyltransferase | CTP + H+ + 1,2-diisopentadecanoyl-sn-glycerol 3-phosphate (13-methyl-tetradecanoyl, iso-C15) → CDP-1,2-diisopentadecanoylglycerol (13-methyl-tetradecanoyl, iso-C15) + Diphosphate | cytosol | 2.7.7.41 | g.2260.peg.1878 | -
isopentadecanoyl-CDPdiacylglycerolsn-glycerol-3-phosphate 3-phosphatidyltransferase | CDP-1,2-diisopentadecanoylglycerol (13-methyl-tetradecanoyl, iso-C15) + Glycerol 3-phosphate → CMP + H+ + Phosphatidylglycerophosphate (13-methyltetradecanoyl, iso-C15) | cytosol | 2.7.8.5 | g.2260.peg.2137 | -
isopentadecanoyl-Phosphatidylglycerophosphate phosphohydrolase | H2O + Phosphatidylglycerophosphate (13-methyltetradecanoyl, iso-C15) → Phosphatidylglycerol (13-methyltetradecanoyl, iso-C15) + phosphate | cytosol | 3.1.3.27 | g.2260.peg.131 | -
isopentadecanoyl-CDPdiacylglycerol-serine O-phosphatidyltransferase | CDP-1,2-diisopentadecanoylglycerol (13-methyl-tetradecanoyl, iso-C15) + L-serine → CMP + H+ + Phosphatidylserine (13-methyl-tetradecanoyl, iso-C15) | cytosol | 2.7.8.8 | g.2260.peg.1971 | -
isopentadecanoyl-phosphatidylserine decarboxylase | H+ + Phosphatidylserine (13-methyl-tetradecanoyl, iso-C15) → CO2 + Phosphatidylethanolamine (13-methyl-tetradecanoyl, iso-C15) | cytosol | 4.1.1.65 | g.2260.peg.1382 | -
isohexadecanoyl-glycerol-3-phosphate O-acyltransferase | Glycerol 3-phosphate + H+ + fa6coa,Iso-C16:0 CoA Isohexadecanoyl-CoA → 1-isohexadecanoyl-sn-glycerol 3-phosphate (14-methyl-pentadecanoyl, iso-C16) + CoA | cytosol | 2.3.1.15 | g.2260.peg.888 and g.2260.peg.373 | -
isohexadecanoyl-1-acylglycerol-3-phosphate O-acyltransferase | 1-isohexadecanoyl-sn-glycerol 3-phosphate (14-methyl-pentadecanoyl, iso-C16) + fa6coa,Iso-C16:0 CoA Isohexadecanoyl-CoA → CoA + H+ + 1,2-diisohexadecanoyl-sn-glycerol 3-phosphate (14-methyl-pentadecanoyl, iso-C16) | cytosol | 2.3.1.51 | g.2260.peg.2485 | -
isohexadecanoyl-phosphatidate cytidylyltransferase | CTP + H+ + 1,2-diisohexadecanoyl-sn-glycerol 3-phosphate (14-methyl-pentadecanoyl, iso-C16) → CDP-1,2-diisohexadecanoylglycerol (14-methyl-pentadecanoyl, iso-C16) + Diphosphate | cytosol | 2.7.7.41 | g.2260.peg.1878 | -
isohexadecanoyl-CDPdiacylglycerolsn-glycerol-3-phosphate 3-phosphatidyltransferase | CDP-1,2-diisohexadecanoylglycerol (14-methyl-pentadecanoyl, iso-C16) + Glycerol 3-phosphate → CMP + H+ + Phosphatidylglycerophosphate (14-methylpentadecanoyl, iso-C16) | cytosol | 2.7.8.5 | g.2260.peg.2137 | -
isohexadecanoyl-Phosphatidylglycerophosphate phosphohydrolase | H2O + Phosphatidylglycerophosphate (14-methylpentadecanoyl, iso-C16) → Phosphatidylglycerol (14-methylpentadecanoyl, iso-C16) + phosphate | cytosol | 3.1.3.27 | g.2260.peg.131 | -
isohexadecanoyl-CDPdiacylglycerol-serine O-phosphatidyltransferase | CDP-1,2-diisohexadecanoylglycerol (14-methyl-pentadecanoyl, iso-C16) + L-serine → CMP + H+ + Phosphatidylserine (14-methyl-pentadecanoyl, iso-C16) | cytosol | 2.7.8.8 | g.2260.peg.1971 | -
isohexadecanoyl-phosphatidylserine decarboxylase | H+ + Phosphatidylserine (14-methyl-pentadecanoyl, iso-C16) → CO2 + Phosphatidylethanolamine (14-methyl-pentadecanoyl, iso-C16) | cytosol | 4.1.1.65 | g.2260.peg.1382 | -
isoheptadecanoyl-glycerol-3-phosphate O-acyltransferase | Glycerol 3-phosphate + fa11coa, Iso-C17:0 CoA Isoheptadecanoyl-CoA → 1-isoheptadecanoyl-sn-glycerol 3-phosphate (15-methyl-hexadecanoyl, iso-C17) + CoA | cytosol | 2.3.1.15 | g.2260.peg.888 and g.2260.peg.373 | -
isoheptadecanoyl-1-acylglycerol-3-phosphate O-acyltransferase | 1-isoheptadecanoyl-sn-glycerol 3-phosphate (15-methyl-hexadecanoyl, iso-C17) + fa11coa, Iso-C17:0 CoA Isoheptadecanoyl-CoA → CoA + 1,2-diisoheptadecanoyl-sn-glycerol 3-phosphate (15-methyl-hexadecanoyl, iso-C17) | cytosol | 2.3.1.51 | g.2260.peg.2485 | -
isoheptadecanoyl-phosphatidate cytidylyltransferase | CTP + H+ + 1,2-diisoheptadecanoyl-sn-glycerol 3-phosphate (15-methyl-hexadecanoyl, iso-C17) → CDP-1,2-diisoheptadecanoylglycerol (15-methyl-hexadecanoyl, iso-C17) + Diphosphate | cytosol | 2.7.7.41 | g.2260.peg.1878 | -
isoheptadecanoyl-CDPdiacylglycerolsn-glycerol-3-phosphate 3-phosphatidyltransferase | CDP-1,2-diisoheptadecanoylglycerol (15-methyl-hexadecanoyl, iso-C17) + Glycerol 3-phosphate → CMP + H+ + Phosphatidylglycerophosphate (15-methyl-hexadecanoyl, iso-C17) | cytosol | 2.7.8.5 | g.2260.peg.2137 | -
isoheptadecanoyl-Phosphatidylglycerophosphate phosphohydrolase | H2O + Phosphatidylglycerophosphate (15-methyl-hexadecanoyl, iso-C17) → Phosphatidylglycerol (15-methyl-hexadecanoyl, iso-C17) + phosphate | cytosol | 3.1.3.27 | g.2260.peg.131 | -
isoheptadecanoyl-CDPdiacylglycerol-serine O-phosphatidyltransferase | CDP-1,2-diisoheptadecanoylglycerol (15-methyl-hexadecanoyl, iso-C17) + L-serine → CMP + H+ + Phosphatidylserine (15-methyl-hexadecanoyl, iso-C17) | cytosol | 2.7.8.8 | g.2260.peg.1971 | -
isoheptadecanoyl-phosphatidylserine decarboxylase | H+ + Phosphatidylserine (15-methyl-hexadecanoyl, iso-C17) → CO2 + Phosphatidylethanolamine (15-methyl-hexadecanoyl, iso-C17) | cytosol | 4.1.1.65 | g.2260.peg.1382 | -
Glycerol-3-Phosphate Dehydrogenase (NAD) | Glycerol 3-phosphate + NAD+ ⇌ Dihydroxyacetone phosphate + H+ + NADH | cytosol | 1.1.1.94 | g.2260.peg.294 or g.2260.peg.294 | -
glycerol-3-phosphate dehydrogenase (NADP) | Glycerol 3-phosphate + NADP+ → Dihydroxyacetone phosphate + H+ + NADPH | cytosol | 1.1.1.94 | g.2260.peg.294 or g.2260.peg.294 | -
Phosphatidylserine syntase (n-C18:0) | CDP-1,2-dioctadecanoylglycerol + L-serine → CMP + H+ + phosphatidylserine (dioctadecanoyl, n-C18:0) | cytosol | 2.7.8.8 | g.2260.peg.1971 | -
Phosphatidylserine decarboxylase (n-C18:0) | H+ + phosphatidylserine (dioctadecanoyl, n-C18:0) → CO2 + phosphatidylethanolamine (dioctadecanoyl, n-C18:0) | cytosol | 4.1.1.65 | g.2260.peg.1382 | -
diacylglycerol kinase (n-C12:0) | 1,2-Diacyl-sn-glycerol (didodecanoyl, n-C12:0) + ATP → ADP + H+ + 1,2-didodecanoyl-sn-glycerol 3-phosphate | cytosol | 2.7.1.107 | g.2260.peg.1151 | -
diacylglycerol kinase (n-C14:0) | 1,2-Diacyl-sn-glycerol (ditetradecanoyl, n-C14:0) + ATP → ADP + H+ + 1,2-ditetradecanoyl-sn-glycerol 3-phosphate | cytosol | 2.7.1.107 | g.2260.peg.1151 | -
diacylglycerol kinase (n-C14:1) | 1,2-Diacyl-sn-glycerol (ditetradec-7-enoyl, n-C14:1) + ATP → ADP + H+ + 1,2-ditetradec-7-enoyl-sn-glycerol 3-phosphate | cytosol | 2.7.1.107 | g.2260.peg.1151 | -
diacylglycerol kinase (n-C16:0) | 1,2-Diacyl-sn-glycerol (dihexadecanoyl, n-C16:0) + ATP → ADP + H+ + 1,2-dihexadecanoyl-sn-glycerol 3-phosphate | cytosol | 2.7.1.107 | g.2260.peg.1151 | -
diacylglycerol kinase (n-C16:1) | 1,2-Diacyl-sn-glycerol (dihexadec-9-enoyl, n-C16:1) + ATP → ADP + H+ + 1,2-dihexadec-9-enoyl-sn-glycerol 3-phosphate | cytosol | 2.7.1.107 | g.2260.peg.1151 | -
diacylglycerol kinase (n-C18:0) | 1,2-Diacyl-sn-glycerol (dioctadecanoyl, n-C18:0) + ATP → ADP + H+ + 1,2-dioctadecanoyl-sn-glycerol 3-phosphate | cytosol | 2.7.1.107 | g.2260.peg.1151 | -
diacylglycerol kinase (n-C18:1) | 1,2-Diacyl-sn-glycerol (dioctadec-11-enoyl, n-C18:1) + ATP → ADP + H+ + 1,2-dioctadec-11-enoyl-sn-glycerol 3-phosphate | cytosol | 2.7.1.107 | g.2260.peg.1151 | -
anteisoheptadecanoyl-Diacylglycerol kinase | 1,2-Dianteisoheptadecanoyl-sn-glycerol + ATP → ADP + H+ + 1,2-dianteisoheptadecanoyl-sn-glycerol 3-phosphate (14-methyl-hexadecanoyl, anteiso-C17) | cytosol | 2.7.1.107 | g.2260.peg.1151 | -
anteisopentadecanoyl-Diacylglycerol kinase | 1,2-Dianteisopentadecanoyl-sn-glycerol + ATP → ADP + H+ + 1,2-dianteisopentadecanoyl-sn-glycerol 3-phosphate (12-methyl-tetradecanoyl, anteiso-C15) | cytosol | 2.7.1.107 | g.2260.peg.1151 | -
isoheptadecanoyl-Diacylglycerol kinase | 1,2-Diisoheptadecanoyl-sn-glycerol + ATP → ADP + H+ + 1,2-diisoheptadecanoyl-sn-glycerol 3-phosphate (15-methyl-hexadecanoyl, iso-C17) | cytosol | 2.7.1.107 | g.2260.peg.1151 | -
isohexadecanoyl-Diacylglycerol kinase | 1,2-Diisohexadecanoyl-sn-glycerol + ATP → ADP + H+ + 1,2-diisohexadecanoyl-sn-glycerol 3-phosphate (14-methyl-pentadecanoyl, iso-C16) | cytosol | 2.7.1.107 | g.2260.peg.1151 | -
isopentadecanoyl-Diacylglycerol kinase | 1,2-Diisopentadecanoyl-sn-glycerol + ATP → ADP + H+ + 1,2-diisopentadecanoyl-sn-glycerol 3-phosphate (13-methyl-tetradecanoyl, iso-C15) | cytosol | 2.7.1.107 | g.2260.peg.1151 | -
isotetradecanoyl-Diacylglycerol kinase | 1,2-Diisotetradecanoyl-sn-glycerol + ATP → ADP + H+ + 1,2-diisotetradecanoyl-sn-glycerol 3-phosphate (12-methyl-tridecanoyl, iso-C14) | cytosol | 2.7.1.107 | g.2260.peg.1151 | -
Phosphoethanolamine Cytidyltransferase | CTP + O-phosphonatoethanaminium(1-) + H+ → CDP-ethanolamine(1-) + Diphosphate | cytosol | 2.7.7.14 | g.2260.peg.367 | -

Subsystem: Glycerophospholipid metabolism